Pathway: Folate biosynthesis - Corynebacterium rouxii
KEGG pathway crf00790
Organism: Corynebacterium rouxii (Prokaryotes > Bacteria > Actinomycetota > Corynebacterium)
The steps and any description are KEGG's general ones. This genome's genes are matched to them by orthology.
Class: Metabolism > Metabolism of cofactors and vitamins

Tetrahydrofolate biosynthesis, GTP => THF (module M00126, partly present)
1. GTP => Formamidopyrimidine nucleoside triphosphate. GTP + H2O <=> Formamidopyrimidine nucleoside triphosphate (R00428, EC 3.5.4.16). Catalysed by GTP cyclohydrolase IA: FRC0190_02055.
2. Formamidopyrimidine nucleoside triphosphate => 2,5-Diaminopyrimidine nucleoside triphosphate. Formamidopyrimidine nucleoside triphosphate + H2O <=> 2,5-Diaminopyrimidine nucleoside triphosphate + Formate (R05046, EC 3.5.4.16). Catalysed by GTP cyclohydrolase IA: FRC0190_02055.
3. 2,5-Diaminopyrimidine nucleoside triphosphate <=> 2,5-Diamino-6-(5'-triphosphoryl-3',4'-trihydroxy-2'-oxopentyl)-amino-4-oxopyrimidine (R05048, EC 3.5.4.16). Catalysed by GTP cyclohydrolase IA: FRC0190_02055.
4. 2,5-Diamino-6-(5'-triphosphoryl-3',4'-trihydroxy-2'-oxopentyl)-amino-4-oxopyrimidine => 7,8-Dihydroneopterin 3'-triphosphate. 7,8-Dihydroneopterin 3'-triphosphate + H2O <=> 2,5-Diamino-6-(5'-triphosphoryl-3',4'-trihydroxy-2'-oxopentyl)-amino-4-oxopyrimidine (R04639, EC 3.5.4.16). Catalysed by GTP cyclohydrolase IA: FRC0190_02055.
5. 7,8-Dihydroneopterin 3'-triphosphate => Dihydroneopterin phosphate. Reaction R04638. No gene is listed for this step.
6. Dihydroneopterin phosphate => 7,8-Dihydroneopterin. Reaction R04621. No gene is listed for this step.
7. 7,8-Dihydroneopterin => 6-(Hydroxymethyl)-7,8-dihydropterin. 7,8-Dihydroneopterin <=> Glycolaldehyde + 6-(Hydroxymethyl)-7,8-dihydropterin (R03504, EC 4.1.2.25). Catalysed by 7,8-dihydroneopterin aldolase/epimerase/oxygenase: FRC0190_02052.
8. 6-(Hydroxymethyl)-7,8-dihydropterin => 6-Hydroxymethyl-7,8-dihydropterin diphosphate. ATP + 6-(Hydroxymethyl)-7,8-dihydropterin <=> AMP + 6-Hydroxymethyl-7,8-dihydropterin diphosphate (R03503, EC 2.7.6.3). Catalysed by 2-amino-4-hydroxy-6-hydroxymethyldihydropteridine diphosphokinase: FRC0190_02051.
9. From the product of step 7: 6-(Hydroxymethyl)-7,8-dihydropterin => Dihydropteroate. 6-(Hydroxymethyl)-7,8-dihydropterin + 4-Aminobenzoate <=> Dihydropteroate + H2O (R03066, EC 2.5.1.15). Catalysed by dihydropteroate synthase: folP (FRC0190_02053).
10. From the product of step 8: 6-Hydroxymethyl-7,8-dihydropterin diphosphate => Dihydropteroate. 6-Hydroxymethyl-7,8-dihydropterin diphosphate + 4-Aminobenzoate <=> Diphosphate + Dihydropteroate (R03067, EC 2.5.1.15). Catalysed by dihydropteroate synthase: folP.
11. Dihydropteroate => Dihydrofolate. ATP + Dihydropteroate + L-Glutamate <=> ADP + Orthophosphate + Dihydrofolate (R02237, EC 6.3.2.12, 6.3.2.17). Catalysed by dihydrofolate synthase / folylpolyglutamate synthase: FRC0190_01810.
12. Dihydrofolate <=> Tetrahydrofolate. Tetrahydrofolate + NAD+ <=> Dihydrofolate + NADH + H+ (R00936, EC 1.5.1.3). Catalysed by dihydrofolate reductase: FRC0190_00787. Alternatively: Tetrahydrofolate + NADP+ <=> Dihydrofolate + NADPH + H+ (R00939, EC 1.5.1.3). Catalysed by dihydrofolate reductase: FRC0190_00787.

Further reactions
- GTP => 2,5-Diamino-6-(5-phospho-D-ribosylamino)pyrimidin-4(3H)-one. GTP + 4 H2O <=> Formate + 2,5-Diamino-6-(5-phospho-D-ribosylamino)pyrimidin-4(3H)-one + 2 Orthophosphate (R00425, EC 3.5.4.25). Catalysed by 3,4-dihydroxy 2-butanone 4-phosphate synthase / GTP cyclohydrolase II: FRC0190_01352.
- Adenylated molybdopterin => Molybdoenzyme molybdenum cofactor. Adenylated molybdopterin + Molybdate <=> Molybdoenzyme molybdenum cofactor + AMP + H2O (R09735, EC 2.10.1.1). Catalysed by molybdopterin molybdotransferase: FRC0190_00824.
- 7,8-Dihydroneopterin => 7,8-Dihydroxanthopterin. 7,8-Dihydroneopterin + Oxygen <=> 7,8-Dihydroxanthopterin + Formate + Glycolaldehyde (R11037, EC 1.13.11.81). Catalysed by 7,8-dihydroneopterin aldolase/epimerase/oxygenase: FRC0190_02052.
- 7,8-Dihydroneopterin <=> 7,8-Dihydromonapterin (R11073, EC 5.1.99.8). Catalysed by 7,8-dihydroneopterin aldolase/epimerase/oxygenase: FRC0190_02052.
- Dihydrofolate <=> Folate. Dihydrofolate + NAD+ <=> Folate + NADH + H+ (R02235, EC 1.5.1.3). Catalysed by dihydrofolate reductase: FRC0190_00787.
- Folate => Tetrahydrofolate. Tetrahydrofolate + 2 NAD+ <=> Folate + 2 NADH + 2 H+ (R00937, EC 1.5.1.3). Catalysed by dihydrofolate reductase: FRC0190_00787.
- Tetrahydrofolate <=> THF-L-glutamate. ATP + Tetrahydrofolate + L-Glutamate <=> ADP + Orthophosphate + THF-L-glutamate (R00942, EC 6.3.2.17). Catalysed by dihydrofolate synthase / folylpolyglutamate synthase: FRC0190_01810.
- Folate => Tetrahydrofolate. Tetrahydrofolate + 2 NADP+ <=> Folate + 2 NADPH + 2 H+ (R00940, EC 1.5.1.3). Catalysed by dihydrofolate reductase: FRC0190_00787.
- Dihydrofolate <=> Folate. Dihydrofolate + NADP+ <=> Folate + NADPH + H+ (R02236, EC 1.5.1.3). Catalysed by dihydrofolate reductase: FRC0190_00787.
- 7,8-Dihydrobiopterin => Tetrahydrobiopterin. Tetrahydrobiopterin + NADP+ <=> 7,8-Dihydrobiopterin + NADPH + H+ (R11765, EC 1.5.1.3). Catalysed by dihydrofolate reductase: FRC0190_00787.
- Chorismate => 4-Amino-4-deoxychorismate. Chorismate + L-Glutamine <=> 4-Amino-4-deoxychorismate + L-Glutamate (R01716, EC 2.6.1.85). Catalysed by para-aminobenzoate synthetase: FRC0190_01815.
- 4-Amino-4-deoxychorismate => 4-Aminobenzoate. 4-Amino-4-deoxychorismate <=> 4-Aminobenzoate + Pyruvate (R05553, EC 4.1.3.38). Catalysed by 4-amino-4-deoxychorismate lyase: FRC0190_01967.
- THF-polyglutamate <=> THF-polyglutamate. ATP + THF-polyglutamate(n) + L-Glutamate <=> ADP + Orthophosphate + THF-polyglutamate(n+1) (R04241, EC 6.3.2.17). Catalysed by dihydrofolate synthase / folylpolyglutamate synthase: FRC0190_01810.

Compounds on the reference map, across all species
GTP; Tetrahydrofolate; 5-Phospho-alpha-D-ribose 1-diphosphate; 4-Hydroxybenzoate; Chorismate; Glycolaldehyde; Dihydrobiopterin; Tetrahydrobiopterin; Dihydrofolate; Folate; 4-Aminobenzoate; Sepiapterin; Dihydropteroate; 5,6,7,8-Tetrahydromethanopterin; 6-(Hydroxymethyl)-7,8-dihydropterin; 2,5-Diamino-6-(5-phospho-D-ribosylamino)pyrimidin-4(3H)-one; Pyrimidodiazepine; 7,8-Dihydrobiopterin; THF-polyglutamate; 6-Pyruvoyltetrahydropterin; 6-Lactoyl-5,6,7,8-tetrahydropterin; 6-Hydroxymethyl-7,8-dihydropterin diphosphate; 7,8-Dihydroneopterin; 7,8-Dihydroneopterin 3'-triphosphate; Formamidopyrimidine nucleoside triphosphate; 2,5-Diaminopyrimidine nucleoside triphosphate; Molybdopterin; Dihydroneopterin phosphate; Neopterin; 7,8-Dihydromethanopterin; 2,5-Diamino-6-(5'-triphosphoryl-3',4'-trihydroxy-2'-oxopentyl)-amino-4-oxopyrimidine; Biopterin; THF-L-glutamate; 4-Amino-4-deoxychorismate; 4a-Hydroxytetrahydrobiopterin; 7-Cyano-7-carbaguanine; 7-Aminomethyl-7-carbaguanine; Molybdoenzyme molybdenum cofactor; Precursor Z; Tetrahydrosarcinapterin; Adenylated molybdopterin; Guanylyl molybdenum cofactor; 6-Carboxy-5,6,7,8-tetrahydropterin; 7-Carboxy-7-carbaguanine; L-threo-Tetrahydrobiopterin; 4-(beta-D-Ribofuranosyl)aniline 5'-phosphate; N-[(7,8-Dihydropterin-6-yl)methyl]-4-(beta-D-ribofuranosyl)aniline 5'-phosphate; 7,8-Dihydroneopterin 2'-phosphate; 7,8-Dihydroneopterin 2',3'-cyclic phosphate; 5,6,7,8-Tetrahydromonapterin; 7,8-Dihydromonapterin; 7,8-Dihydroxanthopterin; 7,8-Dihydromonapterin 3'-triphosphate; 4-(beta-D-Ribofuranosyl)phenol 5'-phosphate; (8S)-3',8-Cyclo-7,8-dihydroguanosine 5'-triphosphate; Cytidylyl molybdenum cofactor; Thio-molybdenum cofactor; 6-(1'-Hydroxy-2'-oxopropyl)-tetrahydropterin

Related pathways
- Purine metabolism; Benzoate degradation; Phenylalanine, tyrosine and tryptophan biosynthesis; One carbon pool by folate; Methane metabolism
